Non-phosphorylated Entner-Doudoroff pathway in Candidatus Planktophila lacus

Genome GCF_002287925.1 (Actinomycetota); 4 of 11 orthologous groups present.

- Gdh, Glucose 1-dehydrogenase (COG1063; EC 1.1.1.47): A1s21148_RS00895 (WP_095670622.1, 338 aa), A1s21148_RS01820 (WP_095670787.1, 384 aa)
  (1) D-glucose + NADP(+) = D-glucono-1,5-lactone + NADPH + H(+). (2) D-glucose + NAD(+) = D-glucono-1,5-lactone + NADH + H(+)
- Gld, Glucose 1-dehydrogenase (COG2303; EC 1.1.5.9): A1s21148_RS00685 (WP_095670586.1, 557 aa), A1s21148_RS07125 (WP_095671714.1, 497 aa)
  a quinone + D-glucose = D-glucono-1,5-lactone + a quinol
- GntF, Gluconate kinase (COG1070; EC 2.7.1.12): A1s21148_RS02780 (WP_095670956.1, 474 aa), A1s21148_RS07070 (WP_095671703.1, 437 aa)
  D-gluconate + ATP = 6-phospho-D-gluconate + ADP + H(+)
- Gad, Gluconate dehydratase (COG4948; EC 4.2.1.39): A1s21148_RS02025 (WP_095670826.1, 394 aa), A1s21148_RS06470 (WP_095671598.1, 315 aa)
  D-gluconate = 2-dehydro-3-deoxy-D-gluconate + H2O
Not found in this genome: Gnl (COG3386), GntK (COG3265), CutA (COG1529), CutB (COG1319), CutC (COG2080), GckA (COG2379), GarK (COG1929)
